Ether lipid metabolism - Solanum verrucosum
KEGG pathway sver00565
Organism: Solanum verrucosum (Eukaryotes > Plants > Eudicots > Nightshade family)
The steps and any description are KEGG's general ones. This genome's genes are matched to them by orthology.
Only part of this genome's gene assignments is listed here.
Class: Metabolism > Lipid metabolism

Reactions:
- O-1-Alk-1-enyl-2-acyl-sn-glycero-3-phosphoethanolamine => 1-(1-Alkenyl)-sn-glycero-3-phosphoethanolamine. O-1-Alk-1-enyl-2-acyl-sn-glycero-3-phosphoethanolamine + H2O <=> 1-(1-Alkenyl)-sn-glycero-3-phosphoethanolamine + Carboxylate (R07379, EC 3.1.1.4). Catalysed by secretory phospholipase A2: 125808549.
- O-1-Alk-1-enyl-2-acyl-sn-glycero-3-phosphoethanolamine <=> 1-Alkenyl-2-acylglycerol. O-1-Alk-1-enyl-2-acyl-sn-glycero-3-phosphoethanolamine + CMP <=> 1-Alkenyl-2-acylglycerol + CDP-ethanolamine (R07384, EC 2.7.8.1). Catalysed by ethanolaminephosphotransferase: 125829784.
- O-1-Alk-1-enyl-2-acyl-sn-glycero-3-phosphoethanolamine => 2-Acyl-1-(1-alkenyl)-sn-glycero-3-phosphate. O-1-Alk-1-enyl-2-acyl-sn-glycero-3-phosphoethanolamine + H2O <=> 2-Acyl-1-(1-alkenyl)-sn-glycero-3-phosphate + Ethanolamine (R07385, EC 3.1.4.4). Catalysed by phospholipase D1/2: 125815168, 125820782, 125826503; phospholipase D3/4: 125838666.
- 1-Organyl-2-lyso-sn-glycero-3-phosphocholine => 2-Acetyl-1-alkyl-sn-glycero-3-phosphocholine. Acetyl-CoA + 1-Organyl-2-lyso-sn-glycero-3-phosphocholine <=> CoA + 2-Acetyl-1-alkyl-sn-glycero-3-phosphocholine (R03437, EC 2.3.1.67). Catalysed by lysophosphatidylcholine acyltransferase / lyso-PAF acetyltransferase: 125815454; lysophospholipid acyltransferase: 125834673.
- 1-Organyl-2-lyso-sn-glycero-3-phosphocholine => 1-Radyl-2-acyl-sn-glycero-3-phosphocholine. Acyl-CoA + 1-Organyl-2-lyso-sn-glycero-3-phosphocholine <=> CoA + 1-Radyl-2-acyl-sn-glycero-3-phosphocholine (R03438, EC 2.3.1.23). Catalysed by lysophosphatidylcholine acyltransferase / lyso-PAF acetyltransferase: 125815454.
- 1-Radyl-2-acyl-sn-glycero-3-phosphocholine => 1-Organyl-2-lyso-sn-glycero-3-phosphocholine. 1-Radyl-2-acyl-sn-glycero-3-phosphocholine + H2O <=> 1-Organyl-2-lyso-sn-glycero-3-phosphocholine + Carboxylate (R07387, EC 3.1.1.4). Catalysed by secretory phospholipase A2: 125808549.
- 1-Alkyl-2-acylglycerol => 1-Alkyl-2-acylglycerophosphoethanolamine. CDP-ethanolamine + 1-Alkyl-2-acylglycerol <=> CMP + 1-Alkyl-2-acylglycerophosphoethanolamine (R06364, EC 2.7.8.1). Catalysed by ethanolaminephosphotransferase: 125829784.
